Glycerophospholipid metabolism in Komagataeibacter melaceti

Class: Membrane lipid metabolism. Proteins placed by automatic annotation (unreviewed entries).

Member: glycerol-3-phosphate dehydrogenase [NAD(P)(+)] (EC 1.1.1.94); glycerol-3-phosphate dehydrogenase (NAD(+)) (EC 1.1.1.8). Genes: gpsA (DY926_13070, A0A371YY27)
  sn-glycerol 3-phosphate + NAD(+) = dihydroxyacetone phosphate + NADH + H(+) [RHEA:11092]
  sn-glycerol 3-phosphate + NADP(+) = dihydroxyacetone phosphate + NADPH + H(+) [RHEA:11096]
